Organism: Candidatus Pantoea floridensis. Proteins placed by automatic annotation (unreviewed entries).

Sub-pathway: dUMP from dCTP (dUTP route)
Step 1 of 2: dCTP deaminase (EC 3.5.4.13). Genes: dcd (SAMN06273570_3272, A0A286BXL5)
  dCTP + H2O + H(+) = dUTP + NH4(+) [RHEA:22680]
Step 2 of 2: dUTP diphosphatase (EC 3.6.1.23). Genes: dut (SAMN06273570_1903, A0A286BTR1)
  dUTP + H2O = dUMP + diphosphate + H(+) [RHEA:10248]

Pathway: dUMP biosynthesis (pyrimidine metabolism) in Candidatus Pantoea floridensis.
